# Cellular respiration > glycolysis > cytosolic glycolysis > fructose-bisphosphate aldolase (FBA)

Organism: Cardamine hirsuta
Source: MapMan bin assignment (PLAZA 5.0)

Genes assigned to this bin (4):
- CARHR130760
- CARHR162810
- CARHR209610
- CARHR234110

Identifier: 2.1.1.2
Parent bin: Cellular respiration > glycolysis > cytosolic glycolysis
